Organism: Ceratophyllum demersum
Source: MapMan bin assignment (PLAZA 5.0)

Genes assigned to this bin (1):
- CDE06G1404

MapMan bin: Secondary metabolism > terpenoids > carotenoid biosynthesis > carotenes > carotenoid isomerase (CrtISO)
Identifier: 9.1.6.1.7
Parent bin: Secondary metabolism > terpenoids > carotenoid biosynthesis > carotenes
